MapMan bin: RNA processing > pre-mRNA splicing > U12-type-intron-specific minor spliceosome > U11/U12 small nuclear ribonucleoprotein particle (snRNP) > protein factor (U11/U12-65K)
Species: Anthoceros agrestis
Database: MapMan bin assignment (PLAZA 5.0)
Identifier: 16.2.4.2.4
Parent bin: RNA processing > pre-mRNA splicing > U12-type-intron-specific minor spliceosome > U11/U12 small nuclear ribonucleoprotein particle (snRNP)

Genes assigned to this bin (2):
- AagrBONN_evm.TU.Sc2ySwM_228.5426
- AagrBONN_evm.TU.Sc2ySwM_117.3064__3065
